A KEGG organism pathway
Organism: Alicyclobacillus fastidiosus (Prokaryotes > Bacteria > Bacilli > Alicyclobacillus)
Projected from a reference pathway through KEGG orthologs, so not all of it need apply to this organism.

[Reaction sequence 1]
(1) Starch => D-Glucose 1-phosphate. Starch + Orthophosphate <=> Amylose + D-Glucose 1-phosphate (R02111, EC 2.4.1.1). Catalysed by glycogen phosphorylase: glgP (NZD89_06705).
(2) D-Glucose 1-phosphate <=> D-Glucose 6-phosphate (R08639, EC 5.4.2.2). Catalysed by phosphoglucomutase: NZD89_04070, NZD89_20135.

[Further reactions]
D-Glucose 1-phosphate => UDP-glucose. UTP + D-Glucose 1-phosphate <=> Diphosphate + UDP-glucose (R00289, EC 2.7.7.9). Catalysed by UTP--glucose-1-phosphate uridylyltransferase: galU (NZD89_06885), galU (NZD89_10000), galU (NZD89_15920).
D-Glucose => D-Glucose 6-phosphate. ATP + D-Glucose <=> ADP + D-Glucose 6-phosphate (R00299, EC 2.7.1.2). Catalysed by glucokinase: NZD89_01165, NZD89_06470, NZD89_11010.
D-Glucose 6-phosphate <=> D-Fructose 6-phosphate (R00771, EC 5.3.1.9). Catalysed by glucose-6-phosphate isomerase: NZD89_18345.
alpha,alpha'-Trehalose 6-phosphate => D-Glucose + D-Glucose 6-phosphate. H2O + alpha,alpha'-Trehalose 6-phosphate <=> D-Glucose + D-Glucose 6-phosphate (R00837, EC 3.2.1.93). Catalysed by trehalose-6-phosphate hydrolase: treC (NZD89_00805).
alpha,alpha-Trehalose => alpha,alpha'-Trehalose 6-phosphate. alpha,alpha-Trehalose + Protein N(pi)-phospho-L-histidine <=> alpha,alpha'-Trehalose 6-phosphate + Protein histidine (R02780, EC 2.7.1.201). Catalysed by sugar PTS system EIIA component: NZD89_00795, NZD89_23210; trehalose PTS system EIIBC or EIIBCA component: treP (NZD89_00800).
Cellobiose => D-Glucose. Cellobiose + H2O <=> 2 D-Glucose (R00306, EC 3.2.1.21). Catalysed by beta-glucosidase: bglX (NZD89_24555); beta-glucosidase: NZD89_03905.
6-Phospho-beta-D-glucosyl-(1,4)-D-glucose => D-Glucose 6-phosphate + D-Glucose. 6-Phospho-beta-D-glucosyl-(1,4)-D-glucose + H2O <=> D-Glucose + D-Glucose 6-phosphate (R00839, EC 3.2.1.86). Catalysed by 6-phospho-beta-glucosidase: NZD89_07115.
Cellodextrin => Cellobiose + D-Glucose. Cellodextrin + (n-2) H2O <=> (n-2) D-Glucose + Cellobiose (R02887, EC 3.2.1.21). Catalysed by beta-glucosidase: bglX; beta-glucosidase: NZD89_03905.
Maltose => Maltose 6'-phosphate. Protein N(pi)-phospho-L-histidine + Maltose <=> Protein histidine + Maltose 6'-phosphate (R04111, EC 2.7.1.208). Catalysed by sugar PTS system EIIA component: NZD89_00795, NZD89_23210.
Dextrin => D-Glucose. Dextrin + H2O <=> D-Glucose + Dextrin (R01791, EC 3.2.1.10). Catalysed by oligo-1,6-glucosidase: NZD89_24490.
Sucrose => D-Glucose + D-Fructose. Sucrose + H2O <=> D-Fructose + D-Glucose (R00801, EC 3.2.1.10). Catalysed by oligo-1,6-glucosidase: NZD89_24490.
D-Fructose => D-Fructose 6-phosphate. ATP + D-Fructose <=> ADP + D-Fructose 6-phosphate (R00760, EC 2.7.1.4). Catalysed by fructokinase: NZD89_24075.
Isomaltose => D-Glucose. Isomaltose + H2O <=> alpha-D-Glucose + D-Glucose (R01718, EC 3.2.1.10). Catalysed by oligo-1,6-glucosidase: NZD89_24490.
beta-D-Glucoside => D-Glucose. beta-D-Glucoside + H2O <=> D-Glucose + ROH (R03527, EC 3.2.1.21). Catalysed by beta-glucosidase: bglX; beta-glucosidase: NZD89_03905.

The pathway described above: Starch and sucrose metabolism - Alicyclobacillus fastidiosus
KEGG pathway afas00500
Class: Metabolism > Carbohydrate metabolism
